NAD(+) biosynthesis in Hyaloscypha hepaticicola

Class: Cofactor biosynthesis. Proteins placed by automatic annotation (unreviewed entries).

Sub-pathway: NAD(+) from nicotinamide D-ribonucleotide
Step 1 of 1: nicotinamide-nucleotide adenylyltransferase (EC 2.7.7.1). Genes: NA56DRAFT_229555 (A0A2J6QLX9)
  beta-nicotinamide D-ribonucleotide + ATP + H(+) = diphosphate + NAD(+) [RHEA:21360]

Sub-pathway: nicotinate D-ribonucleotide from nicotinate
Step 1 of 1: nicotinate phosphoribosyltransferase (EC 6.3.4.21). Genes: NA56DRAFT_643254 (A0A2J6QER4)
  5-phospho-alpha-D-ribose 1-diphosphate + nicotinate + ATP + H2O = nicotinate beta-D-ribonucleotide + ADP + phosphate + diphosphate [RHEA:36163]

Sub-pathway: quinolinate from L-kynurenine
Step 1 of 3: kynurenine 3-monooxygenase (EC 1.14.13.9). Genes: BNA4 (NA56DRAFT_643082, A0A2J6QE17)
  L-kynurenine + NADPH + O2 + H(+) = 3-hydroxy-L-kynurenine + NADP(+) + H2O [RHEA:20545]
Step 2 of 3: kynureninase (EC 3.7.1.3). Genes: BNA5 (NA56DRAFT_640053, A0A2J6QQ65)
  L-kynurenine + H2O = anthranilate + L-alanine + H(+) [RHEA:16813]
  3-hydroxy-L-kynurenine + H2O = 3-hydroxyanthranilate + L-alanine + H(+) [RHEA:25143]
Step 2 of 3: kynureninase (EC 3.7.1.3). Genes: BNA5 (NA56DRAFT_592015, A0A2J6QIU6)
  3-hydroxy-L-kynurenine + H2O = 3-hydroxyanthranilate + L-alanine + H(+) [RHEA:25143]
  L-kynurenine + H2O = anthranilate + L-alanine + H(+) [RHEA:16813]
Step 3 of 3: 3-hydroxyanthranilate 3,4-dioxygenase (EC 1.13.11.6). Genes: BNA1 (NA56DRAFT_642738, A0A2J6QF98)
  3-hydroxyanthranilate + O2 = (2Z,4Z)-2-amino-3-carboxymuconate 6-semialdehyde [RHEA:17953]

Sub-pathway: nicotinate D-ribonucleotide from quinolinate
Step 1 of 1: nicotinate-nucleotide diphosphorylase (carboxylating) (EC 2.4.2.19). Genes: NA56DRAFT_589316 (A0A2J6QMT8)
  nicotinate beta-D-ribonucleotide + CO2 + diphosphate = quinolinate + 5-phospho-alpha-D-ribose 1-diphosphate + 2 H(+) [RHEA:12733]

Sub-pathway: deamido-NAD(+) from nicotinate D-ribonucleotide
Step 1 of 1: nicotinate-nucleotide adenylyltransferase (EC 2.7.7.18); nicotinamide-nucleotide adenylyltransferase (EC 2.7.7.1). Genes: NA56DRAFT_143596 (A0A2J6QN46)
  nicotinate beta-D-ribonucleotide + ATP + H(+) = deamido-NAD(+) + diphosphate [RHEA:22860]
  beta-nicotinamide D-ribonucleotide + ATP + H(+) = diphosphate + NAD(+) [RHEA:21360]

Sub-pathway: NAD(+) from deamido-NAD(+) (L-Gln route)
Step 1 of 1: NAD(+) synthase (glutamine-hydrolyzing) (EC 6.3.5.1). Genes: NA56DRAFT_674181 (A0A2J6PKF7)
  deamido-NAD(+) + L-glutamine + ATP + H2O = L-glutamate + AMP + diphosphate + NAD(+) + H(+) [RHEA:24384]
